A KEGG organism pathway
Organism: Microbispora hainanensis (Prokaryotes > Bacteria > Actinomycetota > Microbispora)
Derived from the reference map by orthology, which does not show that the pathway is active here.

## Genes
* OHB01_21730: M15 family metallopeptidase [K08641; EC 3.4.13.22]
* OHB01_02665: D-alanine--D-alanine ligase [K01921; EC 6.3.2.4]
* OHB01_09900: D-alanine--D-alanine ligase [K01921; EC 6.3.2.4]
* alr (OHB01_16225): alanine racemase [K01775; EC 5.1.1.1]
* OHB01_24195: UDP-N-acetylmuramoyl-tripeptide--D-alanyl-D-alanine ligase [K01929; EC 6.3.2.10]
* mraY (OHB01_24200): phospho-N-acetylmuramoyl-pentapeptide-transferase [K01000; EC 2.7.8.13]
* OHB01_10275: UDP-N-acetylglucosamine--N-acetylmuramyl-(pentapeptide) pyrophosphoryl-undecaprenol N-acetylglucosamine transferase [K02563; EC 2.4.1.227]
* murG (OHB01_24215): undecaprenyldiphospho-muramoylpentapeptide beta-N-acetylglucosaminyltransferase [K02563; EC 2.4.1.227]

The pathway described above: Vancomycin resistance - Microbispora hainanensis
KEGG pathway mhai01502
Class: Human Diseases > Drug resistance: antimicrobial
